A KEGG organism pathway
Organism: Mangifera indica (mango) (Eukaryotes > Plants > Eudicots > Sumac family)
The steps and any description are KEGG's general ones. This genome's genes are matched to them by orthology.

Interactions and regulation (reference wiring, genes placed by orthology):
Key: -> activation, -| inhibition, => induced expression, =| repressed expression, --- binding, -+- dissociation, ..> indirect effect, -/- lost interaction, ... state change.
123192480 [DRS2] group (123192480 [DRS2], 123193023 [DRS2], 123201926 [DRS2], 123207396 [DRS2], 123207481 [DRS2], 123214147 [DRS2], 123216898 [DRS2]) ... Phosphatidylserine
123194507 [MAP2K1] phosphorylates 123206836 [ERK]/123209688 [ERK]/123225721 [ERK]
123206836 [ERK]/123209688 [ERK]/123225721 [ERK] => 123202668 [ATP2A]/123228573 [ATP2A] (indirect effect)
123192588 [RAB5A] group (123192588 [RAB5A], 123194608 [RAB5A], 123200822 [RAB5A], 123211416 [RAB5A], 123219499 [RAB5A], 123224976 [RAB5A], 123227605 [RAB5A], 123228075 [RAB5A]) --- 123218781 [VPS3] group (123218781 [VPS3], 123216444 [VPS8], 123223586 [VPS11], 123223876 [VPS16], 123196464 [VPS18])
S-Adenosyl-L-methionine -> 123208451 [DNMT3]
123208451 [DNMT3] -| 123196614 [DUSP2S]/123223898 [DUSP2S] (indirect effect)
123196614 [DUSP2S]/123223898 [DUSP2S] -| 123206836 [ERK]/123209688 [ERK]/123225721 [ERK]
123223586 [VPS11] group (123223586 [VPS11], 123223876 [VPS16], 123196464 [VPS18], 123208852 [VPS41]) --- 123199677 [RAB7A] group (123199677 [RAB7A], 123200511 [RAB7A], 123202590 [RAB7A], 123213104 [RAB7A], 123226854 [RAB7A])

Genes:
123192275: cytochrome b-c1 complex subunit Rieske-4, mitochondrial-like [K00411; EC 7.1.1.8]
123196437: cytochrome b-c1 complex subunit Rieske-4, mitochondrial-like [K00411; EC 7.1.1.8]
123223675: cytochrome b-c1 complex subunit Rieske-4, mitochondrial-like [K00411; EC 7.1.1.8]
123227049: cytochrome b-c1 complex subunit Rieske-4, mitochondrial-like [K00411; EC 7.1.1.8]
123227747: cytochrome b-c1 complex subunit Rieske-1, mitochondrial [K00411; EC 7.1.1.8]
123196573: triacylglycerol lipase 2-like [K01052; EC 3.1.1.13]
123206626: triacylglycerol lipase 1-like isoform X1 [K01052; EC 3.1.1.13]
123207652: triacylglycerol lipase 1-like isoform X1 [K01052; EC 3.1.1.13]
123223459: triacylglycerol lipase 2-like [K01052; EC 3.1.1.13]
123223460: triacylglycerol lipase 2-like [K01052; EC 3.1.1.13]
123224520: triacylglycerol lipase 2-like [K01052; EC 3.1.1.13]
123222446: arginase 1, mitochondrial [K01476; EC 3.5.3.1]
123229373: ornithine decarboxylase-like [K01581; EC 4.1.1.17]
123194507: mitogen-activated protein kinase kinase 6 [K04368; EC 2.7.12.2]
123206836: mitogen-activated protein kinase homolog NTF6-like [K04371; EC 2.7.11.24]
123209688: mitogen-activated protein kinase homolog NTF6-like [K04371; EC 2.7.11.24]
123225721: mitogen-activated protein kinase homolog NTF6-like [K04371; EC 2.7.11.24]
123193452: rac-like GTP-binding protein RAC13 [K04392]
123206513: rac-like GTP-binding protein ARAC8 isoform X1 [K04392]
123207803: rac-like GTP-binding protein ARAC8 [K04392]
123214573: rac-like GTP-binding protein 5 [K04392]
123215330: rac-like GTP-binding protein RHO1 [K04392]
123215938: rac-like GTP-binding protein RAC2 isoform X1 [K04392]
123218203: rac-like GTP-binding protein RAC13 [K04392]
123229407: rac-like GTP-binding protein RAC1 [K04392]
123196614: protein-tyrosine-phosphatase IBR5-like [K04459; EC 3.1.3.16, 3.1.3.48]
123223898: protein-tyrosine-phosphatase IBR5-like [K04459; EC 3.1.3.16, 3.1.3.48]
123193232: sphingosine kinase 2-like isoform X1 [K04718; EC 2.7.1.91]
123219402: sphingosine kinase 1 isoform X1 [K04718; EC 2.7.1.91]
123202668: calcium-transporting ATPase 3, endoplasmic reticulum-type isoform X1 [K05853; EC 7.2.2.10]
123228573: calcium-transporting ATPase 3, endoplasmic reticulum-type-like isoform X1 [K05853; EC 7.2.2.10]
123192588: Ras-related protein Rab-5A [K07887]
123194608: Ras-related protein Rab-5A [K07887]
123200822: Ras-related protein Rab-5A [K07887]
123211416: Ras-related protein Rab-5A [K07887]
123219499: Ras-related protein Rab-5A [K07887]
123224976: Ras-related protein Rab-5A [K07887]
123227605: Ras-related protein Rab-5A [K07887]
123228075: Ras-related protein Rab-5A [K07887]
123199677: Ras-related protein Rab-7A [K07897; EC 3.6.5.2]
123200511: Ras-related protein Rab-7A [K07897; EC 3.6.5.2]
123202590: Ras-related protein Rab-7A [K07897; EC 3.6.5.2]
123213104: Ras-related protein Rab-7A [K07897; EC 3.6.5.2]
123226854: Ras-related protein Rab-7A [K07897; EC 3.6.5.2]
123201454: calreticulin-3-like [K08057]
123221137: calreticulin-3-like [K08057]
123192480: phospholipid-transporting ATPase 1-like [K14802; EC 7.6.2.1]
123193023: phospholipid-transporting ATPase 1-like [K14802; EC 7.6.2.1]
123201926: phospholipid-transporting ATPase 1-like isoform X1 [K14802; EC 7.6.2.1]
123207396: phospholipid-transporting ATPase 3-like isoform X1 [K14802; EC 7.6.2.1]
123207481: phospholipid-transporting ATPase 3-like isoform X1 [K14802; EC 7.6.2.1]
123214147: phospholipid-transporting ATPase 3-like [K14802; EC 7.6.2.1]
123216898: phospholipid-transporting ATPase 1-like [K14802; EC 7.6.2.1]
123208451: uncharacterized protein LOC123208451 [K17398; EC 2.1.1.37]
123218781: vacuolar protein sorting-associated protein 3 [K20177]
123216444: vacuolar protein sorting-associated protein 8 [K20178]
123223586: vacuolar protein sorting-associated protein 11 [K20179]
123223876: vacuolar protein sorting-associated protein 16 [K20180]
123196464: vacuolar protein sorting-associated protein 18 [K20181]
123208852: vacuolar protein sorting-associated protein 41 homolog [K20184]

Name of this pathway: Efferocytosis - Mangifera indica (mango)
KEGG pathway minc04148
Class: Cellular Processes > Transport and catabolism
